1,6-anhydro-N-acetylmuramate degradation in Pedobacter soli

Class: Amino-sugar metabolism. Proteins placed by automatic annotation (unreviewed entries).

Member: anhydro-N-acetylmuramic acid kinase (EC 2.7.1.170). Genes: anmK (SAMN04488024_103488, A0A1G6QYD5)
  1,6-anhydro-N-acetyl-beta-muramate + ATP + H2O = N-acetyl-D-muramate 6-phosphate + ADP + H(+) [RHEA:24952]
